EMBL GEMs Streptomyces thermovulgaris NRRL B 12375: Pentose phosphate pathway
Organism: Streptomyces thermovulgaris NRRL B 12375
9 reactions and 7 genes.
The model file names no subsystems; reactions are grouped by the subsystem or pathway that their identifiers have in BiGG, VMH, KEGG or MetaCyc, so a group may be only a fragment of its pathway.

1. Beta-D-Glucose-6-phosphate NADP+ 1-oxoreductase (G6PBDH), EC 1.1.1.49
   NADP+ + Beta D glucose 6 phosphate => 6-phospho-D-glucono-1,5-lactone + H+ + NADPH  (cytosol)

2. 6-phosphogluconolactonase (PGL), EC 3.1.1.31
   6-phospho-D-glucono-1,5-lactone + H2O => 6-Phospho-D-gluconate + H+  (cytosol)
   Genes: WP_086791446.1

3. 6-phosphogluconate dehydratase (EDD), EC 4.2.1.12
   6-Phospho-D-gluconate => 2-Dehydro-3-deoxy-D-gluconate 6-phosphate + H2O  (cytosol)

4. 2-dehydro-3-deoxy-phosphogluconate aldolase (EDA), EC 4.1.2.55
   2-Dehydro-3-deoxy-D-gluconate 6-phosphate => Glyceraldehyde 3-phosphate + Pyruvate  (cytosol)
   Genes: WP_067392095.1

5. Transaldolase (TALA), EC 2.2.1.2
   Glyceraldehyde 3-phosphate + Sedoheptulose 7-phosphate <=> D-Erythrose 4-phosphate + D-Fructose 6-phosphate  (cytosol)
   Genes: WP_086792830.1

6. Transketolase (TKT2), EC 2.2.1.1
   D-Erythrose 4-phosphate + D-Xylulose 5-phosphate <=> D-Fructose 6-phosphate + Glyceraldehyde 3-phosphate  (cytosol)

7. Phosphogluconate dehydrogenase (GND), EC 1.1.1.44
   6-Phospho-D-gluconate + NADP+ => CO2 + NADPH + D-Ribulose 5-phosphate  (cytosol)
   Genes: WP_067388489.1 or WP_086791953.1

8. Ribulose 5-phosphate 3-epimerase (RPE), EC 5.1.3.1
   D-Ribulose 5-phosphate <=> D-Xylulose 5-phosphate  (cytosol)
   Genes: WP_067397700.1

9. Ribose-5-phosphate isomerase (RPI), EC 5.3.1.6
   Alpha-D-Ribose 5-phosphate <=> D-Ribulose 5-phosphate  (cytosol)
   Genes: WP_086794659.1